Organism: Pseudonocardia sulfidoxydans NBRC 16205. Proteins placed by automatic annotation (unreviewed entries).

Sub-pathway: glycine from L-serine
Step 1 of 1: glycine hydroxymethyltransferase (EC 2.1.2.1). Genes: glyA2 (PSU4_13060, A0A511DC35), glyA (PSU4_33110, A0A511DIT4)
  (6R)-5,10-methylene-5,6,7,8-tetrahydrofolate + glycine + H2O = (6S)-5,6,7,8-tetrahydrofolate + L-serine [RHEA:15481]

Pathway: glycine biosynthesis (amino-acid biosynthesis) in Pseudonocardia sulfidoxydans NBRC 16205.
